Organism: Miscanthus sinensis
Source: MapMan bin assignment (PLAZA 5.0)

Genes assigned to this bin (2):
- Misin05G310000
- Misin06G299900

MapMan bin: Protein biosynthesis > ribosome biogenesis > rRNA biosynthesis > post-transcriptional rRNA modification > methylation > C/D small nucleolar ribonucleoprotein (snoRNP) rRNA methylation complex > auxiliary assembly component NUFIP
Identifier: 17.1.1.2.1.5.5
Parent bin: Protein biosynthesis > ribosome biogenesis > rRNA biosynthesis > post-transcriptional rRNA modification > methylation > C/D small nucleolar ribonucleoprotein (snoRNP) rRNA methylation complex
